Organism: Moheibacter lacus. Proteins placed by automatic annotation (unreviewed entries).

Sub-pathway: L-serine from 3-phospho-D-glycerate
Step 2 of 3: phosphoserine transaminase (EC 2.6.1.52). Genes: serC (HU137_08235, A0A838ZPJ3)
  O-phospho-L-serine + 2-oxoglutarate = 3-phosphooxypyruvate + L-glutamate [RHEA:14329]
  4-(phosphooxy)-L-threonine + 2-oxoglutarate = (R)-3-hydroxy-2-oxo-4-phosphooxybutanoate + L-glutamate [RHEA:16573]

Pathway: L-serine biosynthesis (amino-acid biosynthesis) in Moheibacter lacus.
